(R)-mevalonate biosynthesis in Halosimplex carlsbadense 2-9-1

Class: Metabolic intermediate biosynthesis. Proteins placed by automatic annotation (unreviewed entries).

Sub-pathway: (R)-mevalonate from acetyl-CoA
Step 3 of 3: hydroxymethylglutaryl-CoA reductase (NADPH) (EC 1.1.1.34). Genes: C475_05345 (M0D216)
  (R)-mevalonate + 2 NADP(+) + CoA = (3S)-3-hydroxy-3-methylglutaryl-CoA + 2 NADPH + 2 H(+) [RHEA:15989]
